MapMan bin: Protein homeostasis > autophagy > initiation complex > accessory component ATG13
Species: Erigeron canadensis
Database: MapMan bin assignment (PLAZA 5.0)
Identifier: 19.3.1.2
Parent bin: Protein homeostasis > autophagy > initiation complex

Genes assigned to this bin (2):
- ECA238G0251
- ECA238G1662
